A KEGG organism pathway
Organism: Longinema margulisiae NS
Derived from the reference map by orthology, which does not show that the pathway is active here.
Only part of this genome's gene assignments is listed here.

Reactions
- 3-Phospho-D-glycerate <=> 2-Phospho-D-glycerate. 2-Phospho-D-glycerate <=> 3-Phospho-D-glycerate (R01518, EC 5.4.2.12). Catalysed by 2,3-bisphosphoglycerate-independent phosphoglycerate mutase: BREVNS_0954.

Name of this pathway: Glycolysis / Gluconeogenesis - Longinema margulisiae NS
KEGG pathway lmag00010
Class: Metabolism > Carbohydrate metabolism
